Pathway: Biosynthesis of type II polyketide products - Actinopolyspora erythraea
KEGG pathway aey01057
Organism: Actinopolyspora erythraea (Prokaryotes > Bacteria > Actinomycetota > Actinopolyspora)
The steps and any description are KEGG's general ones. This genome's genes are matched to them by orthology.
Only part of this genome's gene assignments is listed here.
Class: Metabolism > Metabolism of terpenoids and polyketides

## Dihydrokalafungin biosynthesis, octaketide => dihydrokalafungin (module M00779, partly present)
Step 1: Octaketide bicyclic intermediate => (S)-Chiral alcohol. Octaketide bicyclic intermediate + NADPH + H+ <=> (S)-Chiral alcohol + NADP+ (R09306, EC 1.1.1.-). Catalysed by ketoreductase RED1: CDG81_08720.
Step 2: (S)-Chiral alcohol <=> (S)-Hemiketal (R09307). Catalysed by ketoreductase RED1: CDG81_08720.
Step 3: (S)-Hemiketal => (S)-DNPA. (S)-Hemiketal <=> (S)-DNPA + H2O (R09308, EC 4.2.1.-). Catalysed by ketoreductase RED1: CDG81_08720; dehydratase: CDG81_08825.
Step 4: (S)-DNPA => 6-Deoxydihydrokalafungin. Reaction R06695.
Step 5: 6-Deoxydihydrokalafungin => Dihydrokalafungin. 6-Deoxydihydrokalafungin + Reduced FMN + Oxygen <=> Dihydrokalafungin + FMN + H2O (R09314). Then: Reduced FMN + NAD+ <=> FMN + NADH + H+ (R05705, EC 1.5.1.-). Catalysed by flavin reductase ActVB: CDG81_21365. Then: 6-Deoxydihydrokalafungin + Oxygen <=> Dihydrokalafungin + H2O (R06696).
